O-Antigen nucleotide sugar biosynthesis - Shouchella clausii
KEGG pathway bcl00541
Organism: Shouchella clausii (Prokaryotes > Bacteria > Bacilli > Shouchella)
Projected from a reference pathway through KEGG orthologs, so not all of it need apply to this organism.
Class: Metabolism > Glycan biosynthesis and metabolism

The O-antigen is a repetitive glycan polymer with a repeat unit of two to six sugar residues, and comprises the outermost and immunogenic domain of the lipopolysaccharide (map00540). Most of the sugar residues are derived from nucleotide sugars and the genes for their biosynthesis seem to be well conserved among Gram-negative bacterial species. They include UDP-sugars synthesized from Glc-1P via UDP-Glc or from GlcNAc-1P via UDP-GlcNAc, GDP-sugars synthesized from Fru-6P via GDP-Man, and dTDP-sugars and CDP-sugars synthesized from Glc-1P via dTDP-Glc and CDP-Glc, respectively. CMP-sugars are also synthesized from UDP-GlcNAc. The O-antigen nucleotide sugar biosynthesis genes often form gene clusters with glycosyltransferase genes and other processing genes such as for translocation and polymerization.

[dTDP-L-Rha biosynthesis, Glc-1P => dTDP-L-Rha (module M00793, complete in this genome)]
1) D-Glucose 1-phosphate => dTDP-glucose. dTTP + D-Glucose 1-phosphate <=> Diphosphate + dTDP-glucose (R02328, EC 2.7.7.24). Catalysed by glucose-1-phosphate thymidylyltransferase: ABC3691.
2) dTDP-glucose => dTDP-4-oxo-6-deoxy-D-glucose. dTDP-glucose <=> dTDP-4-oxo-6-deoxy-D-glucose + H2O (R06513, EC 4.2.1.46). Catalysed by dTDP-glucose 4,6-dehydratase: spsJ (ABC3689).
3) dTDP-4-oxo-6-deoxy-D-glucose <=> dTDP-4-dehydro-beta-L-rhamnose (R06514, EC 5.1.3.13). Catalysed by dTDP-4-dehydrorhamnose 3,5-epimerase: spsL (ABC3690).
4) dTDP-4-dehydro-beta-L-rhamnose => dTDP-L-rhamnose. dTDP-L-rhamnose + NADP+ <=> dTDP-4-dehydro-beta-L-rhamnose + NADPH + H+ (R02777, EC 1.1.1.133). Catalysed by dTDP-4-dehydrorhamnose reductase: spsK (ABC3688).

[UDP-GalNAcA biosynthesis, UDP-GlcNAc => UDP-GalNAcA (module M01036, partly present)]
1) UDP-N-acetyl-alpha-D-glucosamine => UDP-N-acetyl-2-amino-2-deoxy-D-glucuronate. UDP-N-acetyl-alpha-D-glucosamine + 2 NAD+ + H2O <=> UDP-N-acetyl-2-amino-2-deoxy-D-glucuronate + 2 NADH + 2 H+ (R00421, EC 1.1.1.136). Catalysed by UDP-N-acetyl-D-glucosamine dehydrogenase: ABC0514.
2) UDP-N-acetyl-2-amino-2-deoxy-D-glucuronate <=> UDP-N-acetyl-D-galactosaminuronic acid (R08706, EC 5.1.3.45). Catalysed by UDP-N-acetylglucosamine/UDP-N-acetyl-alpha-D-glucosaminouronate 4-epimerase: ABC0508.
3) From the substrate of step 1: UDP-N-acetyl-alpha-D-glucosamine <=> UDP-N-acetyl-D-galactosamine (R00418, EC 5.1.3.7). Catalysed by UDP-N-acetylglucosamine/UDP-N-acetyl-alpha-D-glucosaminouronate 4-epimerase: ABC0508.
4) UDP-N-acetyl-D-galactosamine => UDP-N-acetyl-D-galactosaminuronic acid. Reaction R06894. No gene is listed for this step.

[Further reactions]
* UDP-glucose => UDP-glucuronate. UDP-glucose + H2O + 2 NAD+ <=> UDP-glucuronate + 2 NADH + 2 H+ (R00286, EC 1.1.1.22). Catalysed by UDPglucose 6-dehydrogenase: ABC3167, ABC3686.
* D-glycero-beta-D-manno-Heptose 1,7-bisphosphate => D-glycero-beta-D-manno-Heptose 1-phosphate. D-glycero-beta-D-manno-Heptose 1,7-bisphosphate + H2O <=> D-glycero-beta-D-manno-Heptose 1-phosphate + Orthophosphate (R05647, EC 3.1.3.82). Catalysed by D-glycero-D-manno-heptose 1,7-bisphosphate phosphatase: ABC1953.
* D-glycero-alpha-D-manno-Heptose 1,7-bisphosphate => D-glycero-alpha-D-manno-Heptose 1-phosphate. D-glycero-alpha-D-manno-Heptose 1,7-bisphosphate + H2O <=> D-glycero-alpha-D-manno-Heptose 1-phosphate + Orthophosphate (R09771, EC 3.1.3.83). Catalysed by D-glycero-D-manno-heptose 1,7-bisphosphate phosphatase: ABC1953.
* D-Glucose 1-phosphate <=> UDP-glucose. UTP + D-Glucose 1-phosphate <=> Diphosphate + UDP-glucose (R00289, EC 2.7.7.9). Catalysed by UTP--glucose-1-phosphate uridylyltransferase: ABC3098, gtaB (ABC3698).
* N-Acetyl-alpha-D-glucosamine 1-phosphate => UDP-N-acetyl-alpha-D-glucosamine. UTP + N-Acetyl-alpha-D-glucosamine 1-phosphate <=> Diphosphate + UDP-N-acetyl-alpha-D-glucosamine (R00416, EC 2.7.7.23). Catalysed by bifunctional UDP-N-acetylglucosamine pyrophosphorylase / glucosamine-1-phosphate N-acetyltransferase: gcaD (ABC0078).

[Compounds on the reference map, across all species]
UDP-glucose; UDP-N-acetyl-alpha-D-glucosamine; UDP-alpha-D-galactose; D-Fructose 6-phosphate; GDP-mannose; D-Glucose 1-phosphate; CMP-N-acetylneuraminate; UDP-glucuronate; UDP-N-acetyl-D-galactosamine; N-Acetylneuraminate; D-Mannose 6-phosphate; GDP-L-fucose; CDP-glucose; UDP-D-galacturonate; D-Mannose 1-phosphate; N-Acetyl-D-mannosamine; dTDP-4-dehydro-beta-L-rhamnose; dTDP-glucose; UDP-N-acetyl-D-mannosamine; CDP-4-dehydro-6-deoxy-D-glucose; GDP-4-dehydro-6-deoxy-D-mannose; CDP-abequose; UDP-L-iduronate; GDP-6-deoxy-D-talose; GDP-6-deoxy-D-mannose; dTDP-6-deoxy-beta-L-talose; dTDP-L-rhamnose; CDP-3,6-dideoxy-D-glucose; CDP-3,6-dideoxy-D-mannose; UDP-alpha-D-galactofuranose; dTDP-4-amino-4,6-dideoxy-D-glucose; CDP-4-dehydro-3,6-dideoxy-D-glucose; dTDP-4-amino-4,6-dideoxy-D-galactose; N-Acetyl-alpha-D-glucosamine 1-phosphate; UDP-N-acetyl-2-amino-2-deoxy-D-glucuronate; UDP-2-acetamido-4-dehydro-2,6-dideoxyglucose; UDP-2-acetamido-4-amino-2,4,6-trideoxy-alpha-D-glucose; dTDP-4-acetamido-4,6-dideoxy-D-glucose; UDP-N-acetyl-D-mannosaminouronate; dTDP-D-fucose; dTDP-4-oxo-6-deoxy-D-glucose; dTDP-3-oxo-6-deoxy-D-glucose; dTDP-3-amino-3,6-dideoxy-D-glucose; UDP-N-acetyl-D-galactosaminuronic acid; CDP-4-dehydro-3,6-dideoxy-D-glucose epimer; CDP-ascarylose; UDP-2,3-diacetamido-2,3-dideoxy-alpha-D-glucuronate; UDP-2,3-diacetamido-2,3-dideoxy-alpha-D-mannuronate; UDP-2-acetamido-2,6-dideoxy-beta-L-arabino-hexos-4-ulose; dTDP-3-amino-3,6-dideoxy-alpha-D-galactopyranose; dTDP-3-dehydro-6-deoxy-alpha-D-galactopyranose; UDP-4-amino-4,6-dideoxy-N-acetyl-beta-L-altrosamine; UDP-2,4-bis(acetamido)-2,4,6-trideoxy-beta-L-altropyranose; 2,4-Bis(acetamido)-2,4,6-trideoxy-beta-L-altropyranose; Pseudaminic acid; CMP-pseudaminic acid; dTDP-3-acetamido-3,6-dideoxy-alpha-D-galactopyranose; UDP-2-acetamido-3-amino-2,3-dideoxy-alpha-D-glucuronate; UDP-2-acetamido-2-deoxy-alpha-D-ribo-hex-3-uluronate; dTDP-4-acetamido-4,6-dideoxy-alpha-D-galactose; GDP-4-dehydro-3,6-dideoxy-alpha-D-mannose; GDP-beta-L-colitose; GDP-4-amino-4,6-dideoxy-alpha-D-mannose; GDP-4-acetamido-4,6-dideoxy-alpha-D-mannose; dTDP-alpha-D-fucofuranose; UDP-2-acetamido-2,6-dideoxy-beta-L-talose; UDP-2-acetamido-2,6-dideoxy-beta-L-lyxo-4-hexulose; UDP-N-acetyl-beta-L-fucosamine; UDP-2-acetamido-2-deoxy-alpha-D-galacturonamide; UDP-2,3-dideoxy-2-acetamido-3-acetamidino-alpha-D-mannuronic acid; UDP-2-acetamido-4-(D-alanylamino)-2,4,6-trideoxy-alpha-D-glucopyranose; UDP-2-acetamido-4-(D-alanylamino)-2,4,6-trideoxy-alpha-D-mannopyranose; 2-Acetamido-4-(D-alanylamino)-2,4,6-trideoxy-D-mannopyranose; 5-N-Acetyl-7-N-(D-alanyl)-legionaminic acid; CMP-5-N-acetyl-7-N-(D-alanyl)-legionaminic acid; UDP-2,4-diacetamido-2,4,6-trideoxy-beta-L-idose; UDP-2,4-diacetamido-2,4,6-trideoxy-beta-L-gulose; 2,4-Diacetamido-2,4,6-trideoxy-beta-L-gulose; 5,7-Diacetamido-3,5,7,9-tetradeoxy-L-glycero-D-galacto-non-2-ulosonic acid; CMP-5,7-diacetamido-3,5,7,9-tetradeoxy-L-glycero-D-galacto-non-2-ulosonic acid; dTDP-3-acetamido-3,6-dideoxy-alpha-D-glucose; UDP-2-acetamido-2,6-dideoxy-beta-L-mannose; UDP-2-acetamido-2,6-dideoxy-beta-L-glucose; UDP-2-acetamido-2,6-dideoxy-alpha-D-galactose; UDP-2-acetamido-2,6-dideoxy-alpha-D-glucose; UDP-2,6-dideoxy-2-acetamidino-beta-L-galactose; UDP-4-amino-4,6-dideoxy-N-acetyl-beta-L-idosamine; GDP-N-formyl-alpha-D-perosamine; UDP-2-acetamido-4-amino-2,4,6-trideoxy-D-galactose; UDP-2-acetamido-2-deoxy-L-altruronic acid

[Modules complete in this genome]
* dTDP-L-Rha biosynthesis, Glc-1P => dTDP-L-Rha (M00793)

[Related pathways]
* Amino sugar and nucleotide sugar metabolism
